Protein modification > glycosylation > N-linked glycosylation > oligosaccharyl transferase (OST) complex > component OST2
Triticum dicoccoides, MapMan bin assignment (PLAZA 5.0)

Identifier: 18.1.1.5.2
Parent bin: Protein modification > glycosylation > N-linked glycosylation > oligosaccharyl transferase (OST) complex

Genes assigned to this bin (5):
LOC119330444, LOC119329673, LOC119340468, LOC119288193, TRIDC7BG058670
